Cellular respiration > pyruvate oxidation > mitochondrial pyruvate dehydrogenase complex > component E1 heterodimer > subunit beta
Setaria viridis, MapMan bin assignment (PLAZA 5.0)

Identifier: 2.2.1.1.2
Parent bin: Cellular respiration > pyruvate oxidation > mitochondrial pyruvate dehydrogenase complex > component E1 heterodimer

Genes assigned to this bin (2):
- LOC117842809 (pyruvate dehydrogenase E1 component subunit beta-2, mitochondrial)
- LOC117861007 (pyruvate dehydrogenase E1 component subunit beta-1, mitochondrial)
